Regulon: L484_002982 targets
Species: Morus notabilis
Database: PlantRegMap
Method: promoter motif matches that lie in conserved elements or pass the FunTFBS conservation filter

Targets with a functional binding site (FunTFBS) (16):
L484_002051, L484_015429, L484_020096, Probable, L484_022040, L484_008437, L484_001060, L484_005313, L484_004335, L484_008691, L484_022447, L484_006294, L484_025791, hypothetical, L484_012854, L484_004707

Targets with a motif in a conserved element (19):
L484_001916, L484_008035, L484_009401, L484_009552, L484_009894, L484_011727, L484_014195, L484_015629, L484_015652, L484_016805, L484_016866, L484_017001, L484_018876, L484_019961, L484_021336, L484_024312, L484_024813, L484_027781, L484_027905
